One subsystem of EMBL GEMs Aeromicrobium erythreum AR18, a genome-scale metabolic model of Aeromicrobium erythreum AR18: 3 reactions and 3 genes.
The model file names no subsystems; reactions are grouped by the subsystem or pathway that their identifiers have in BiGG, VMH, KEGG or MetaCyc, so a group may be only a fragment of its pathway.

reaction | equation | compartment | EC | gene rule | PMID
Ribitol transport in via proton symporter | H+ [extracellular space] + Ribitol [extracellular space] -> H+ [cytosol] + Ribitol [cytosol] | several | - | - | -
Ribitol dehydrogenase | NAD+ + Ribitol <-> H+ + NADH + D-Ribulose | cytosol | 1.1.1.56 | WP_067853974.1 or WP_067860500.1 | -
RBK Dr | ATP + D-Ribulose -> ADP + H+ + D-Ribulose 5-phosphate | cytosol | 2.7.1.16, 2.7.1.47 | WP_067860450.1 | -

Subsystem: Pentose and glucuronate interconversions